Organism: Rudaeicoccus suwonensis. Proteins placed by automatic annotation (unreviewed entries).

Other members. Genes: efp (BKA23_1335, A0A561EA90)

Pathway: polypeptide chain elongation (protein biosynthesis) in Rudaeicoccus suwonensis.
